One subsystem of EMBL GEMs Congregibacter litoralis KT71, a genome-scale metabolic model of Congregibacter litoralis KT71: 9 reactions and 5 genes.
The model file names no subsystems; reactions are grouped by the subsystem or pathway that their identifiers have in BiGG, VMH, KEGG or MetaCyc, so a group may be only a fragment of its pathway.

reaction | equation | compartment | EC | gene rule | PMID
Dihydroxy acid dehydratase  2 3 dihydroxy 3 methylpentanoate | (R)-2,3-Dihydroxy-3-methylpentanoate => H2O + R 2 Oxo 3 methylpentanoate | cytosol | - | - | -
Isoleucine dehydrogenase | H2O + L-Isoleucine + NAD+ <=> H+ + NADH + Ammonium + R 2 Oxo 3 methylpentanoate | cytosol | 1.4.1.20, 1.4.1.9 | WP_008296279.1 | -
Gamma glutamyltransferase | Reduced glutathione + H2O <=> Cys-Gly + L-Glutamate | extracellular space | 3.4.19, 3.4.19.13 | WP_008295241.1 | -
Histidinol phosphate transaminase | L-Glutamate + 3-(Imidazol-4-yl)-2-oxopropyl phosphate => 2-Oxoglutarate + H+ + L-Histidinol phosphate | cytosol | 2.6.1.9 | WP_008292638.1 | -
O succinylhomoserine lyase  methanethiol | O-Succinyl-L-homoserine + Methanethiol => H+ + L-Methionine + Succinate | cytosol | 4.2.99.9 | - | -
L methionine R oxide  H2O2 | Hydrogen peroxide + L-Methionine => H2O + L methionine R oxide | cytosol | - | WP_023659891.1 | -
L methionine R oxide reductase  trdrd | Reduced thioredoxin + L methionine R oxide => H2O + L-Methionine + Oxidized thioredoxin | cytosol | - | WP_023659891.1 | -
L methionine S oxide reductase  H2O2 | Hydrogen peroxide + L-Methionine => H2O + L Methionine S oxide | cytosol | - | WP_008295893.1 | -
L methionine S oxide reductase  trdrd | Reduced thioredoxin + L Methionine S oxide => H2O + L-Methionine + Oxidized thioredoxin | cytosol | 1.8.4.13, 1.8.4.14 | WP_008295893.1 | -

Genes: WP_008295241.1, WP_008292638.1, WP_008296279.1, WP_023659891.1, WP_008295893.1

Subsystem: Amino acids and related molecules